Lipoprotein biosynthesis (signal peptide cleavage) in Yersinia enterocolitica subsp. palearctica Y11

Class: Protein modification. Proteins placed by automatic annotation (unreviewed entries).

Other members. Genes: lspA (Y11_38481, A0A0H3P0M7)
